Path2Models BMID000000141993: Biosynthesis of type II polyketide products
Organism: Rhodococcus opacus (strain B4)
1 reaction and 2 genes.
The model assigns no subsystems; reactions are grouped by the KEGG pathway of their KEGG reaction, so a group may be only a fragment of its pathway. Arrows are two-way because the pipeline did not curate directions.

1. FMNH2:NAD+ oxidoreductase (MNXR55427_i), EC 1.5.1.-, 1.5.1.29, 1.5.1.39, 1.5.1.41, 1.5.1.42
   2 H(+) + NADH(2-) + flavin mononucleotide <=> FMNH2 + NAD(+)  (intracellular)
   Genes: ROP_46610 or ROP_14300

Genes: ROP_46610, ROP_14300